A KEGG organism pathway
Organism: Thermosphaera chiliense (Prokaryotes > Archaea > Thermoproteota > Thermosphaera)
Derived from the reference map by orthology, which does not show that the pathway is active here.
Only part of this genome's gene assignments is listed here.

Genes
- secY (IMZ38_02105): preprotein translocase subunit SecY [K03076]
- ffh (IMZ38_00160): signal recognition particle subunit SRP54 [K03106; EC 3.6.5.4]
- ftsY (IMZ38_02420): fused signal recognition particle receptor [K03110]

This pathway is Bacterial secretion system - Thermosphaera chiliense.
KEGG pathway tcs03070
Class: Environmental Information Processing > Membrane transport

Gram-negative bacteria secrete a wide range of proteins whose functions include biogenesis of organelles, such as pilli and flagella, nutrient acquisition, virulence, and efflux of drugs and other toxins. Six distinct secretion systems have been shown to mediate protein export through the inner and outer membranes of Gram-negative bacteria. These pathways are highly conserved throughout the Gram-negative bacterial species. In Gram-positive bacteria, secreted proteins are commonly translocated across the single membrane by the Sec pathway or the two-arginine (Tat) pathway.
